Protein lipoylation via endogenous pathway in Pollutimonas harenae

Class: Protein modification. Proteins placed by automatic annotation (unreviewed entries).

Sub-pathway: protein N(6)-(lipoyl)lysine from octanoyl-[acyl-carrier-protein]
Step 1 of 2: lipoyl(octanoyl) transferase (EC 2.3.1.181). Genes: lipB (H0A62_01615, A0A853GY41)
  octanoyl-[ACP] + L-lysyl-[protein] = N(6)-octanoyl-L-lysyl-[protein] + holo-[ACP] + H(+) [RHEA:17665]
Step 2 of 2: lipoyl synthase (EC 2.8.1.8). Genes: lipA (H0A62_01605, A0A853GQ45)
  [[Fe-S] cluster scaffold protein carrying a second [4Fe-4S](2+) cluster] + N(6)-octanoyl-L-lysyl-[protein] + 2 oxidized [2Fe-2S]-[ferredoxin] + 2 S-adenosyl-L-methionine + 4 H(+) = [[Fe-S] cluster scaffold protein] + N(6)-[(R)-dihydrolipoyl]-L-lysyl-[protein] + 4 Fe(3+) + 2 hydrogen sulfide + 2 5'-deoxyadenosine + 2 L-methionine + 2 reduced [2Fe-2S]-[ferredoxin] [RHEA:16585]
